Organism: Poecile atricapillus. Proteins placed by automatic annotation (unreviewed entries).

Member: trimethyllysine dioxygenase (EC 1.14.11.8). Genes: Tmlhe (POEATR_R03222, A0A7K7R4B2)
  N(6),N(6),N(6)-trimethyl-L-lysine + 2-oxoglutarate + O2 = (3S)-3-hydroxy-N(6),N(6),N(6)-trimethyl-L-lysine + succinate + CO2 [RHEA:14181]
Member: gamma-butyrobetaine dioxygenase (EC 1.14.11.1). Genes: Bbox1 (POEATR_R02258, A0A7K7QM46)
  4-(trimethylamino)butanoate + 2-oxoglutarate + O2 = carnitine + succinate + CO2 [RHEA:24028]

Pathway: carnitine biosynthesis (amine and polyamine biosynthesis) in Poecile atricapillus.
